Solute transport > carrier-mediated transport > manganese/calcium cation transporter (BICAT)
Physcomitrium patens, MapMan bin assignment (PLAZA 5.0)

Identifier: 24.2.20
Parent bin: Solute transport > carrier-mediated transport

Genes assigned to this bin (6):
- LOC112276856 (GDT1-like protein 3)
- LOC112279057 (GDT1-like protein 1, chloroplastic)
- LOC112284191 (GDT1-like protein 1, chloroplastic)
- LOC112284210 (GDT1-like protein 4)
- LOC112285342 (GDT1-like protein 3)
- LOC112286981 (GDT1-like protein 2, chloroplastic)
